Organism: Solanum tuberosum
Source: MapMan bin assignment (Mercator4 v7, UniTato)

Genes assigned to this bin (1):
- Soltu.DM.02G022290

MapMan bin: RNA biosynthesis > RNA polymerase I-dependent transcription > basal transcription factor *(TFIa/RRN3)
Identifier: 14.2.1
Parent bin: RNA biosynthesis > RNA polymerase I-dependent transcription
